Organism: Melissococcus plutonius ATCC 35311. Proteins placed by automatic annotation (unreviewed entries).

Member: glycerol-3-phosphate dehydrogenase [NAD(P)(+)] (EC 1.1.1.94); glycerol-3-phosphate dehydrogenase (NAD(+)) (EC 1.1.1.8). Genes: gpsA (MPTP_0933, F3YA64)
  sn-glycerol 3-phosphate + NAD(+) = dihydroxyacetone phosphate + NADH + H(+) [RHEA:11092]
  sn-glycerol 3-phosphate + NADP(+) = dihydroxyacetone phosphate + NADPH + H(+) [RHEA:11096]

Pathway: glycerophospholipid metabolism (membrane lipid metabolism) in Melissococcus plutonius ATCC 35311.
